Organism: Candidatus Brocadia pituitae, genome GCA_017347445.1 (Planctomycetota); 8 of 12 orthologous groups of one pathway present.

- AtpA, FoF1-type ATP synthase, alpha subunit (COG0056; EC 7.1.2.2): BPIT_01370 (BBO15845.1, 498 aa), BPIT_12830 (BBO16991.1, 504 aa)
- AtpD, FoF1-type ATP synthase, beta subunit (COG0055; EC 7.1.2.2): BPIT_01310 (BBO15839.1, 454 aa), BPIT_12850 (BBO16993.1, 474 aa)
- AtpG, FoF1-type ATP synthase, gamma subunit (COG0224; EC 7.1.2.2): BPIT_01380 (BBO15846.1, 281 aa), BPIT_12840 (BBO16992.1, 291 aa)
- AtpH, FoF1-type ATP synthase, delta subunit (COG0712; EC 7.1.2.2): BPIT_01360 (BBO15844.1, 246 aa), BPIT_12820 (BBO16990.1, 182 aa)
- AtpC, FoF1-type ATP synthase, epsilon subunit (COG0355; EC 7.1.2.2): BPIT_01320 (BBO15840.1, 134 aa), BPIT_12860 (BBO16994.1, 134 aa)
- AtpB, FoF1-type ATP synthase, membrane subunit a (COG0356; EC 7.1.2.2): BPIT_01340 (BBO15842.1, 221 aa), BPIT_12790 (BBO16987.1, 252 aa)
- AtpF, FoF1-type ATP synthase, membrane subunit b or b' (COG0711; EC 7.1.2.2): BPIT_01360 (BBO15844.1, 246 aa), BPIT_12810 (BBO16989.1, 169 aa)
- AtpE, FoF1-type ATP synthase, membrane subunit c/Archaeal/vacuolar-type H+-ATPase, subunit K (COG0636; EC 7.1.2.2): BPIT_01350 (BBO15843.1, 88 aa), BPIT_12800 (BBO16988.1, 90 aa)
Not found in this genome: AtpI (COG3312), AtpZ (COG5336), Atp1 (COG5756), AtpR (COG5757)

Pathway or system: FoF1-type ATP synthase.
